Organism: Pan paniscus
Source: Rat Genome Database Pathway Ontology annotations
Evidence codes: ISO sequence orthology

Genes annotated directly (6):
- CASP7 (caspase 7): ISO PMID:17082813
- CASP10 (caspase 10): ISO PMID:17082813
- CASP8 (caspase 8): ISO PMID:17082813
- FAS (Fas cell surface death receptor): ISO PMID:17195944
- FASLG (Fas ligand): ISO PMID:16154149
- CASP3 (caspase 3): ISO PMID:17082813

Further genes annotated to more specific terms (84):
- ADAM17 (ADAM metallopeptidase domain 17)
- AKT1 (AKT serine/threonine kinase 1)
- BAG4 (BAG cochaperone 4)
- BID (BH3 interacting domain death agonist)
- BIRC2 (baculoviral IAP repeat containing 2)
- BIRC3 (baculoviral IAP repeat containing 3)
- BTK (Bruton tyrosine kinase)
- CAV1 (caveolin 1)
- CFLAR (CASP8 and FADD like apoptosis regulator)
- CHUK (component of inhibitor of nuclear factor kappa B kinase complex)
- CLTC (clathrin heavy chain)
- CYLD (CYLD lysine 63 deubiquitinase)
- DAP3 (death associated protein 3)
- EZR (ezrin)
- FADD (Fas associated via death domain)
- FAIM2 (Fas apoptotic inhibitory molecule 2)
- IKBKB (inhibitor of nuclear factor kappa B kinase subunit beta)
- IKBKG (inhibitor of nuclear factor kappa B kinase regulatory subunit gamma)
- ITCH (itchy E3 ubiquitin protein ligase)
- MADD (MAP kinase activating death domain)
- MAP2K4 (mitogen-activated protein kinase kinase 4)
- MAP2K6 (mitogen-activated protein kinase kinase 6)
- MAP2K7 (mitogen-activated protein kinase kinase 7)
- MAP3K1 (mitogen-activated protein kinase kinase kinase 1)
- MAP3K3 (mitogen-activated protein kinase kinase kinase 3)
- MAP3K5 (mitogen-activated protein kinase kinase kinase 5)
- MAP3K7 (mitogen-activated protein kinase kinase kinase 7)
- MAP4K2 (mitogen-activated protein kinase kinase kinase kinase 2)
- MAP4K3 (mitogen-activated protein kinase kinase kinase kinase 3)
- MAP4K4 (mitogen-activated protein kinase kinase kinase kinase 4)
- MAP4K5 (mitogen-activated protein kinase kinase kinase kinase 5)
- MAPK1 (mitogen-activated protein kinase 1)
- MAPK10 (mitogen-activated protein kinase 10)
- MAPK11 (mitogen-activated protein kinase 11)
- MAPK14 (mitogen-activated protein kinase 14)
- MAPK3 (mitogen-activated protein kinase 3)
- MAPK8 (mitogen-activated protein kinase 8)
- MAPK9 (mitogen-activated protein kinase 9)
- NFKB1 (nuclear factor kappa B subunit 1)
- NRK (Nik related kinase)
- NSMAF (neutral sphingomyelinase activation associated factor)
- PDPK1 (3-phosphoinositide dependent protein kinase 1)
- PIK3CA (phosphatidylinositol-4,5-bisphosphate 3-kinase catalytic subunit alpha)
- PIK3CB (phosphatidylinositol-4,5-bisphosphate 3-kinase catalytic subunit beta)
- PIK3CD (phosphatidylinositol-4,5-bisphosphate 3-kinase catalytic subunit delta)
- PIK3R1 (phosphoinositide-3-kinase regulatory subunit 1)
- PIK3R2 (phosphoinositide-3-kinase regulatory subunit 2)
- PIK3R3 (phosphoinositide-3-kinase regulatory subunit 3)
- PRKCI (protein kinase C iota)
- PRKCZ (protein kinase C zeta)
- RACK1 (receptor for activated C kinase 1)
- RBCK1 (RANBP2-type and C3HC4-type zinc finger containing 1)
- RELA (RELA proto-oncogene, NF-kB subunit)
- RFC1 (replication factor C subunit 1)
- RFFL (ring finger and FYVE like domain containing E3 ubiquitin protein ligase)
- RIPK1 (receptor interacting serine/threonine kinase 1)
- RNF11 (ring finger protein 11)
- RNF31 (ring finger protein 31)
- SHARPIN (SHANK associated RH domain interactor)
- SMPD1 (sphingomyelin phosphodiesterase 1)
- SMPD2 (sphingomyelin phosphodiesterase 2)
- SQSTM1 (sequestosome 1)
- SRC (SRC proto-oncogene, non-receptor tyrosine kinase)
- STAT1 (signal transducer and activator of transcription 1)
- SYK (spleen associated tyrosine kinase)
- TAB1 (TGF-beta activated kinase 1 (MAP3K7) binding protein 1)
- TAB2 (TGF-beta activated kinase 1 (MAP3K7) binding protein 2)
- TAB3 (TGF-beta activated kinase 1 (MAP3K7) binding protein 3)
- TAX1BP1 (Tax1 binding protein 1)
- TNF (tumor necrosis factor)
- TNFAIP3 (TNF alpha induced protein 3)
- TNFRSF10A (TNF receptor superfamily member 10a)
- TNFRSF10B (TNF receptor superfamily member 10b)
- TNFRSF10C (TNF receptor superfamily member 10c)
- TNFRSF10D (TNF receptor superfamily member 10d)
- TNFRSF1A (TNF receptor superfamily member 1A)
- TNFRSF1B (TNF receptor superfamily member 1B)
- TNFSF10 (TNF superfamily member 10)
- TNIK (TRAF2 and NCK interacting kinase)
- TRADD (TNFRSF1A associated via death domain)
- TRAF1 (TNF receptor associated factor 1)
- TRAF2 (TNF receptor associated factor 2)
- TRAF5 (TNF receptor associated factor 5)
- TXN (thioredoxin)

Pathway: extrinsic apoptotic pathway
The apoptotic pathway involving the death receptors-mediated route of caspase activation. Members of the tumor necrosis superfamily such as the better known Tnf-alpha (Tnf), Fas ligand or Trail elicit apoptosis via receptor-associated adapters.
Identifier: PW:0000106
Parent terms: is a apoptotic cell death pathway
Child terms with annotated genes: tumor necrosis factor mediated signaling pathway (53); FasL mediated signaling pathway (39); Trail mediated signaling pathway (31)
